10093 (GEMsforTrophicLevels): Exchange/demand reactions (part 2 of 2)
Organism: Mus pahari
1648 reactions.

Boundary reactions, extracellular, both ways: Isolecyl-Aspartate; Isolecyl-Glutaminyl-Glutamate; Isolecyl-Glycyl-Arginine; Isolecyl-Prolyl-Lysine; Isolecyl-Seryl-Arginine; Isolecyl-Tryptophanyl-Tyrosine; Leucyl-Alanyl-Arginine; Leucyl-Asparaginyl-Aspartate; Leucyl-Aspartyl-Lysine; Leucyl-Leucyl-Tryptophan; Leucyl-Proline; Leucyl-Prolyl-Arginine; Leucyl-Seryl-Tryptophan; Leucyl-Tryptophan; Leucyl-Tryptophanyl-Arginine; Leucyl-Tyrosyl-Tyrosine; Leucyl-Valine; Lysyl-Arginyl-Leucine; Lysyl-Cysteinyl-Histidine; Lysyl-Glutaminyl-Phenylalanine; Lysyl-Glutamyl-Glutamate; Lysyl-Lysyl-Lysine; Lysyl-Phenylalanyl-Isoleucine; Lysyl-Tryptophanyl-Arginine; Lysyl-Tyrosyl-Isoleucine; Lysyl-Valyl-Phenylalanine; Lysyl-Valyl-Tryptophan; Methionyl-Arginyl-Leucine; Methionyl-Asparaginyl-Tyrosine; Methionyl-Glutaminyl-Tyrosine; Methionyl-Glycyl-Arginine; Methionyl-Histidyl-Lysine; Methionyl-Methionyl-Isoleucine; Methionyl-Phenylalanyl-Arginine; Methionyl-Tryptophanyl-Phenylalanine; Phenylalanyl-Asparaginyl-Methionine; Phenylalanyl-Aspartate; Phenylalanyl-Glutaminyl-Phenylalanine; Phenylalanyl-Leucine; Phenylalanyl-Leucyl-Aspartate; Phenylalanyl-Leucyl-Histidine; Phenylalanyl-Lysyl-Alanine; Phenylalanyl-Lysyl-Proline; Phenylalanyl-Phenylalanine; Phenylalanyl-Phenylalaninyl-Asparagine; Phenylalanyl-Phenylalaninyl-Threonine; Phenylalanyl-Prolyl-Arginine; Phenylalanyl-Seryl-Tryptophan; Phenylalanyl-Threonyl-Lysine; Phenylalanyl-Tryptophanyl-Leucine; Phenylalanyl-Tyrosine; Phenylalanyl-Tyrosinyl-Glutamine; Phenylalanyl-Tyrosinyl-Lysine; Prolyl-Arginyl-Aspartate; Prolyl-Arginyl-Cysteine; Prolyl-Asparaginyl-Cysteine; Prolyl-Cysteine; Prolyl-Glutaminyl-Proline; Prolyl-Glutamatsyl-Lysine; Prolyl-Histidine; Prolyl-Histidyl-Tyrosine; Prolyl-Leucyl-Arginine; Prolyl-Lysyl-Proline; Prolyl-Phenylalanine; Prolyl-Prolyl-Arginine; Prolyl-Prolyl-Proline; Prolyl-Tryptophanyl-Lysine; Prolyl-Tryptophanyl-Threonine; Prolyl-Valyl-Glutamine; Seryl-Arginyl-Alanine; Seryl-Arginyl-Tryptophan; Seryl-Cysteinyl-Arginine; Seryl-Glycyl-Glutamate; Seryl-Lysyl-Histidine; Seryl-Phenylalanyl-Lysine; Seryl-Tryptophanyl-Histidine; Threonyl-Arginyl-Tyrosine; Threonyl-Asparaginyl-Tyrosine; Threonyl-Glutaminyl-Glutamate; Threonyl-Glutaminyl-Tyrosine; Threonyl-Histidinyl-Histidine; Threonyl-Isoleucyl-Arginine; Threonyl-Methionyl-Arginine; Threonyl-Phenylalanyl-Arginine; Threonyl-Seryl-Arginine; Threonyl-Threonyl-Arginine; Threonyl-Tyrosyl-Methionine; Tryptophanyl-Alanyl-Proline; Tryptophanyl-Arginyl-Alanine; Tryptophanyl-Aspartyl-Aspartate; Tryptophanyl-Glutaminyl-Glutamine; Tryptophanyl-Glutamyl-Glycine; Tryptophanyl-Glutamyl-Leucine; Tryptophanyl-Glutamyl-Proline; Tryptophanyl-Glutamyl-Tyrosine; Tryptophanyl-Glycyl-Leucine; Tryptophanyl-Glycyl-Phenylalanine; Tryptophanyl-Glycyl-Valine; Tryptophanyl-Histidyl-Methionine; Tryptophanyl-Isoleucyl-Lysine; Tryptophanyl-Isoleucyl-Tryptophan; Tryptophanyl-Leucyl-Valine; Tryptophanyl-Lysine; Tryptophanyl-Methionyl-Arginine; Tryptophanyl-Methionyl-Valine; Tryptophanyl-Phenylalanine; Tryptophanyl-Prolyl-Glycine; Tryptophanyl-Prolyl-Leucine; Tryptophanyl-Prolyl-Valine; Tryptophanyl-Seryl-Tyrosine; Tryptophanyl-Threonyl-Glutamate; Tryptophanyl-Threonyl-Isoleucine; Tryptophanyl-Threonyl-Tyrosine; Tryptophanyl-Tyrosyl-Glutamine; Tryptophanyl-Tyrosyl-Tyrosine; Tryptophanyl-Valyl-Aspartate; Tyrosyl-Alanine; Tyrosyl-Alaninyl-Phenylalanine; Tyrosyl-Arginyl-Glutamate; Tyrosyl-Arginyl-Serine; Tyrosyl-Aspartyl-Arginine; Tyrosyl-Cysteinyl-Glycine; Tyrosyl-Cysteinyl-Threonine; Tyrosyl-Glutamate; Tyrosyl-Leucyl-Arginine; Tyrosyl-Phenylalanyl-Tyrosine; Tyrosyl-Threonine; Tyrosyl-Tryptophanyl-Phenylalanine; Tyrosyl-Tyrosine; Tyrosyl-Valyl-Methionine; Valyl-Arginyl-Glycine; Valyl-Histidyl-Asparagine; Valyl-Leucyl-Phenylalanine; Valyl-Lysyl-Tyrosine; Valyl-Phenylalanyl-Arginine; Valyl-Prolyl-Tryptophan; Valyl-Seryl-Arginine; Valyl-Tryptophanyl-Phenylalanine; Valyl-Tryptophanyl-Valine; Valyl-Valine; Tryptophanyl-Glycyl-Aspartate; SM pool; Hexanoate (N-C6:0); L-Homocystine; core 4; F1alpha; D-Galactosamine; glcnac-alpha-1,4-core 1; Menaquinone-10; Menaquinone-11.

Boundary reactions, extracellular, both ways: Menaquinone-7; Menaquinone-9; de-Fuc form of PA6 (wo peptide linkage); lipoamide; N-acetylgalactosamine; N-acetylneuraminate; creatine-phosphate; cis-aconitate; azelaic acid; phosphatidate-LD-TAG pool; O-methylhippurate; glycogenin G4G4; 3alpha,7alpha-dihydroxy-5beta-cholestanate; 3alpha,7alpha,12alpha-trihydroxy-5beta-cholestanate; 5beta-cholestane-3alpha,7alpha,26-triol; 7alpha-hydroxycholest-4-en-3-one; 7alpha,12alpha-dihydroxycholest-4-en-3-one; 7-Ketolithocholate; 2-oxobutyrate; Glutarate; D-gluconic acid; fumarate; Glycylleucine; Glycyl-Phenylalanine; Glycylproline; malate; PPi; indoleacetate; NH4+; galactitol; D-glucarate; glucuronate; maltohexaose; putrescine; spermidine; xanthine; 4-hydroxybenzoate; 3,4-dihydroxyphenylacetate; Menaquinone-8; Indole; Methanethiol; phenylpyruvate; tyramine; 2-hydroxyphenylacetate; lanosterol; vanillylmandelate; glyoxalate; 2-methylbutyrylglycine; 3-methylcrotonoylglycine; isovalerylglycine; N-Acetyl-Tyrosine; Succinylacetone; Vanil-Lactate; N-Acetylvanilalanine; 2-Hydroxy-3-Methyl-Valerate; 2-Hydroxy-Isovalerate; 2-Methyl-3-Hydroxy-Butyrate; 2-Methyl-3-Hydroxy-Valerate; 3-Hydroxy-3-Methyl-Glutarate; 3-Methyl-Glutaconate; 3-Methyl-Glutarate; Propionyl-Glycine; Mevalonate-Lactone; Tiglyl Glycine; 3-Hydroxy-Glutarate; Glutaconate; 3-Hydroxyisovaleric Acid; 3-Hydroxy-Adipate; 3-Hydroxy-Sebacic Acid; 3-Hydoxy-Suberic Acid; 5-Hydroxyhexanoic Acid; 7-Hydroxy-Octanoate; Ethylmalonic Acid; Hexanoyl-Glycine; Methyl-Succinate; Suberyl-Glycine; 4-Hydroxy-Butyrate; 2-Hydroxy-Isocaproate; 2-Hydroxy-Glutarate; 7Z,10Z-Hexadecadienoic Acid; (Z,Z,Z)-7,10,13-Hexadecatrienoic Acid; Trans-Delta-2-Heptadecanoic Acid; Trans,Cis,Cis-2,11,14-Eicosatrienoic Acid; 5,8,11,14,17-Eicosapentenoic Acid; isobutyrylglycine; N-acetyl-L-cysteine; 4-coumarate; succinate semialdehyde; 15(R)-HEPE; ecgonine-methyl ester; 12-hydroxy-arachidonate; 18-hydroxy-arachidonate; squalene; 5-guanidino-2-oxopentanoate; 4-androstene-3,17-dione; dehydroepiandrosterone; 16alpha-hydroxydehydroepiandrosterone; 5alpha-androstane-3,17-dione; 5alpha-androstane-3alpha,17beta-diol; estrone; 2-hydroxyestrone; 2-hydroxyestradiol-17beta; 2-methoxyestrone; 2-methoxyestradiol-17beta; 21-hydroxyallopregnanolone; 11-deoxycortisol; 11-deoxycorticosterone; pregnenolone; allopregnanolone; 17alpha-hydroxyprogesterone; 17alpha-hydroxypregnenolone; 5alpha-pregnane-3,20-dione; cholesterol-ester-palm; pregnenolone sulfate; 17alpha-hydroxypregnenolone sulfate; 24-hydroxycholesterol; 26-hydroxycholesterol; 25-hydroxycholesterol; desmosterol; cholesterol-sulfate; 3-iodo-L-tyrosine; 3,5-diiodo-L-tyrosine; 13-cis-retinoate; 9-cis-retinoate; 2,5-dihydroxybenzoate; 3,4-dihydroxymandelate; formyl-N-acetyl-5-methoxykynurenamine; peroxynitrite; (18R)-HEPE; 5(S)-HEPE; 5,15-DiHETE; 15-deoxy-prostaglandin J2; 11-dehydro-thromboxane B2; 4-hydroxy-2-nonenal; homocysteine-thiolactone; gamma-glutamyl-cysteine; N8-acetylspermidine; 5-methoxytryptophol; melatonin; 6-hydroxymelatonin; tryptamine; picolinic acid; N-methylsalsolinol; salsolinol; uroporphyrin I; N-methylhistamine; porphobilinogen; 1,3-diaminopropane; methylamine; propane-1,2-diol.

Boundary reactions, extracellular, both ways: S-adenosylmethioninamine; L-xylulose; D-xylulose; malonic-dialdehyde; sphingosine; hexadecenoylcarnitine(9); imidazole-4-acetate; 5-hydroxytryptophol; 5,10-methylene-THF; protoporphyrin; aminoacetone; quinonoid dihydrobiopterin; sphinganine; selenomethionine; N1-acetylspermidine; calcitriol; pristanic acid; 12,13-hydroxyoctadec-9(z)-enoate; 9,10-hydroxyoctadec-12(Z)-enoate; fructose-1,6-bisphosphate; cocaine; 5-amino-2-oxopentanoic acid; Very Low Density Lipoprotein; Intermediate Density Lipoprotein; Low Density Lipoprotein; High Density Lipoprotein; apoB100; apoC1; apoC2; apoC3; apoE; Dopamine 4-O-Sulphate; Dopamine-4-O-Glucuronide; Dopamine-3-O-Glucuronide; 4-S-Glutathionyl-5,6-Dihydroxyindoline; 5-S-Cysteinyldopamine; 5-S-glutathionyl-dopamine; 6,7-dihydroxy-1,2,3,4-tetrahydroisoquinoline; 1,2-dehydrosalsolinol; GD3; glucosylceramide pool; GM3; CMP-N-acetylneuraminate; GD2; GD1a; 3,4-Dihydroxyphenylethanol; 12-Dehydrocholic acid; 12-Oxodeoxycholic acid; 12oxo-3alpha,7alpha-Dihydroxy-5beta-cholan-24-oic acid; 3-Dehydrochenodeoxychollyc acid; 7oxo-3alpha-hydroxy-5beta-cholan-24-oic acid; 3-Dehydrocholic acid; 3oxo-7alpha,12alpha-Dihydroxy-5beta-cholan-24-oic acid; 3-dehydro-Deoxycholate; 3-dehydro-Lithocholate; 7-Dehydrochenodeoxycholic acid; 7oxo-3alpha-hydroxy-5beta-cholan-24-oic acid; 7-Dehydrocholic acid; 7-Oxodeoxycholic acid; 7oxo-3alpha,12alpha-Dihydroxy-5beta-cholan-24-oic acid; Cholic acid-24glucuronide, CA-24G; Cholic acid 3-sulfate; Chenodeoxycholic acid-24glucuronide, CDCA-24G; Chenodeoxycholic acid-3glucuronide, CDCA-3G; Coprostanol; Deoxycholic acid-24glucuronide, CDA-24G; Deoxycholic acid-3glucuronide, CDA-3G; Deoxycholic acid 3-sulfate; Glycocholic acid 3-sulfate; Glycochenodeoxycholic acid 3-sulfate; Glycodeoxycholic acid 3-sulfate; Glycoursodeoxycholic acid 3-sulfate; Hyocholic acid-24glucuronide, HCA-24G; Hyocholic acid-6glucuronide, HCA-6G; Hyodeoxycholic acid-24glucuronide, HDCA-24G; Hyodeoxycholic acid-6glucuronide, HDCA-6G; Hyocholic acid; gamma-Muricholate; Isochenodeoxycholic acid; 3beta,7alpha-Dihydroxy-5beta-cholanic acid; Isochenodeoxycholic acid; 3beta,7alpha,12alpha-Trihydroxy-5beta-cholanic acid; Lithocholic acid-24glucuronide, CDCA-24G; Lithocholic acid-3glucuronide, CDCA-3G; Lithocholic acid 3-sulfate; Taurocholic acid 3-sulfate; Taurochenodeoxycholic acid 3-sulfate; Taurodeoxycholic acid 3-sulfate; Taurohyocholic acid; N-(3alpha,6alpha,7alpha-Trihydroxy-5beta-cholan-24-oyl)taurine; Tauroursodeoxycholic acid 3-sulfate; Ursocholic acid; 3alpha,7beta,12alpha-Trihydroxy-5beta-cholan-24-oic acid; 3alpha,7beta,12alpha-Trihydroxy-5beta-cholanic acid; 7beta-Hydroxyisocholic acid; 7-Epicholic acid; Ursodeoxycholic acid 3-sulfate; 12-HT or M-VI, 12-hydroxy tacrolimus; 13,31-O-Didesmethyl-tacrolimus; 13-O-desmethyl tacrolimus, 13-DMT or M-I; 1,4-Dihydroxy-midazolam; 13,15-O-didesmethyl tacrolimus; 15,31-O-Didesmethyl-tacrolimus; 15-DMT or M-III, 15-O-desmethyl tacrolimus; 1-hydroxy S-ibuprofen; 1-hydroxy S-ibuprofen-glucuronide; 1'-OH-midazolam-glucuronide; 1'-OH-midazolam; 2-hydroxy-atorvastatin-acid / ortho-hydroxy-atorvastatin acid; 2-hydroxy-atorvastatin-acyl-glucuronide; 2-hydroxy-atorvastatin-lactone / ortho-hydroxy-atorvastatin lactone; 2-hydroxy-atorvastatin-lactone-glucuronide; 2-hydroxy-R-ibuprofen; 2-hydroxy-S-ibuprofen; 2-hydroxy S-ibuprofen-glucuronide; 31-DMT or M-II, 31-O-desmethyl tacrolimus; 3'-alpha,5'beta-dihydroxy-pravastatin / 3'-alpha5'beta6'beta-trihydroxy pravastatin; 3',5'-dihydrodiol-simvastatin-lactone form; 3-hydroxy R-ibuprofen; 3-hydroxy S-ibuprofen; 3-hydroxy S-ibuprofen-glucuronide; 3''-hydroxy-lovastatin acid form; 3'-S-hydroxy-pravastatin; 3'-S-hydroxy-pravastatin-tetranor; 3'-hydroxy-simvastatin-acid form; 3-alpha-iso-pravastatin; 3-hydroxy-acetaminophen; 4-beta-OH-gliclazide; 4-hydroxy-atorvastatin-acid / para-hydroxy-atorvastatin acid; 4-hydroxy-atorvastatin-lactone / para-hydroxy-atorvastatin lactone; 4-OH-midazolam-glucuronide; 4-OH-midazolam; 3-keto-5,6,-dihydroxy-pravastatin; 5,6-epoxy-3-alpha-iso-pravastatin; 5-hydroxy-fluvastatin; 5-hydroxy-fluvastatin-glucuronide; 6-alpha-OH-gliclazide; 6-beta-OH-gliclazide; 6-beta-OH-gliclazide-glucuronide; 6'-beta-carboxy-simvastatin-acid form; 6-epipravastatin; 6'-beta-hydroxy-lovastatin lactone form; 6'-beta-hydroxy-methyl-simvastatin-acid form; 6'-beta-hydroxy simvastatin acid; 6'-exomethylene-lovastatin-acid form; 6'-exomethylene-lovastatin lactone form; 6-hydroxy-fluvastatin; 6-hydroxy-fluvastatin-glucuronide; 7-alpha-OH-gliclazide; 7-beta-OH-gliclazide; 7-beta-OH-gliclazide-glucuronide; 7-hydroxy-3-alpha-iso-pravastatin; acetaminophen/paracetamol; Acetaminophen glucuronide; acetaminophen-glutathione-conjugate; allopurinol; AM19 (cyclosporine); AM1A4N (cyclosporine); AM1Ac (cyclosporine); AM1A (cyclosporine); AM1AL (cyclosporine); AM1c4N9 (cyclosporine); AM1c9 (cyclosporine); AM1c (cyclosporine); AM1c-glucuronide (cyclosporine).

Boundary reactions, extracellular, both ways: AM1 (cyclosporine); AM4N9 (cyclosporine); AM4N (cyclosporine); AM9 (cyclosporine); atorvastatin-acid; atorvastatin-lactone; R-carboxy ibuprofen; S-carboxy ibuprofen; S-carboxy ibuprofen glucuronide; carboxy-gliclazide; cerivastatin; cerivastatin-M1; cerivastatin-M23; cerivastatin-M24; cyclosporine; cyclosporine-sulphate; cysteine-conjugate-acetaminophen; deoxy-fluvastatin-dinor; N-desisopropyl-fluvastatin; dehydro-gliclazide; desacyl dehydro-pravastatin; 31-O-Desmethyl,19-Hydroxy,37, 39-Epoxy-tacrolimus; fluvastatin; des-isopropyl-dihydro-fluvastatin-tetranor; des-isopropyl-dihydro-fluvastatin-tetranor-glucuronide; glucuronide-conjugate of 3-methoxy-acetaminophen; Gliclazide; glucuronide-thiomethyl-acetaminophen conjugate; ibuprofen-R; ibuprofen-S; ibuprofen acyl glucuronide; 3'-hydroxy-iso-delta-4',5'-hydroxy acid form of lovastatin; Losartan-E3174/ losartan-M6; Losartan; Losartan-N1-glucuronide; Losartan-M1; Losartan-M2; Losartan-M4 (glucuronide derivative); Losartan-M5; Losartan-N2-glucuronide / Losartan-M7; lovastatin lactone form; Midazolam; Midazolam-glucuronide; acetaminophen-mercapturate-conjugate/N-acetyl-cysteine-acetaminophen; Methyl-hydroxy-gliclazide; N-desmethyl-rosuvastatin; acid metabolite of nifedipine; lactone form of nifedipine; Nitropyridine metabolite of nifedipine; hydroxy metabolite of nifedipine; oxypurinol; oxypurinol-1-riboside; oxypurinol-7-riboside; des-isoproylpropionic-acid-fluvastatin; pitavastatin; pitavastatin-lactone; pitavastatin-M3; pravastatin; pravastatin glucuronide; rosuvastatin; rosuvastatin-5S-lactone; sulphate-conjugate-3-methoxy-acetaminophen; simvastatin lactone form; simvastatin dihydroxy acid form; sulphate-conjugate of thiomethyl-acetaminophen; sulphate-conjugate-acetaminophen; Tacrolimus; taurine conjugate of S-ibuprofen; threo-isomer of fluvastain; trans-lactone-fluvastatin; Torasemide; Torasemide-M1; Torasemide-M3; Torasemide-M5; triol metabolite of pravastatin; thiomethyl-sulphoxide-acetaminophen-glucuronide; thiomethyl-sulphoxide-acetaminophen-sulphate; 1-alpha,25-dihydroxyvitamin D2; 2-arachidonoylglycerol; TAG-chylomicron pool; 1,2-diacylglycerol-chylomicron pool; fatty acid-chylomicron pool; 1-acylglycerol-chylomicron pool; 1,2-diacylglycerol-VLDL pool; fatty acid-VLDL pool; 1-acylglycerol-VLDL pool; fatty acid-uptake pool; (10Z)-heptadecenoic acid; (11Z,14Z)-eicosadienoic acid; (11Z,14Z,17Z)-eicosatrienoic acid; (13Z)-eicosenoic acid; (13Z)-octadecenoic acid; (13Z,16Z)-docosadienoic acid; (7Z)-octadecenoic acid; (7Z)-tetradecenoic acid; 10,13,16,19-docosatetraenoic acid; 10,13,16-docosatriynoic acid; 12,15,18,21-tetracosatetraenoic acid; 13,16,19-docosatrienoic acid; 7-palmitoleic acid; 8,11-eicosadienoic acid; 9-eicosenoic acid; 9-heptadecylenic acid; cis-cetoleic acid; henicosanoic acid; mead acid; nonadecylic acid; physeteric acid; tricosanoic acid; tridecylic acid; ximenic acid; activation-ppara; bile-PC pool; carbonate; retinyl palmitate; Li+; guanidine; metformin; quinidine; Mg2+; Cu2+; cimetidine; biomass; 20-hydroxy-arachidonate; chenodiol; LacCer pool; Chylomicron Lipoprotein; steroids; xenobiotics; arachidonate derivatives; 1,2-diacylglycerol-LD-PC pool; N-formyl-L-glutamate; alpha-muricholic acid; beta-muricholic acid; dehydrocholic acid; tauro-alpha-muricholic acid; omega-muricholic acid; taurohyocholic acid; glycohyocholic acid; glycohyodeoxycholic acid; glycodehydrocholic acid; hyocholic acid; tauro-omega-muricholic acid; tauro-beta-muricholic acid; murideoxycholic acid; taurodehydrocholic acid; tauro-hyodeoxycholic acid.